L-phenylalanine degradation V in Globisporangium ultimum
Subsystem of 16bestgem Pythium ultimum, a genome-scale metabolic model of Globisporangium ultimum. It holds 3 reactions and 5 genes.

reaction | equation | compartment | EC | gene rule | PMID
RXN-13907: phenylalanine 4-monooxygenase | L-phenylalanine + an N10-formyltetrahydrofolate + dioxygen -> 4a-hydroxy-N10-formyltetrahydrofolate + L-tyrosine | cytosol | - | (PYU1_T004791) or (PYU1_T004886) or (PYU1_T004791 and PYU1_T004790) or (PYU1_T004790) or (PYU1_T004884) | -
RXN-13908 | 4a-hydroxy-N10-formyltetrahydrofolate -> an N10-formyl-7,8-dihydrofolate + H2O | cytosol | - | (PYU1_T004886) or (PYU1_T004884) | -
RXN-13909 | an N10-formyl-7,8-dihydrofolate + NADH + H+ -> an N10-formyltetrahydrofolate + NAD+ | cytosol | - | PYU1_T000828 | -